Organism: Mycobacterium engbaekii. Proteins placed by automatic annotation (unreviewed entries).

Sub-pathway: 5-phospho-alpha-D-ribose 1-diphosphate from D-ribose 5-phosphate (route I)
Step 1 of 1: ribose-phosphate diphosphokinase (EC 2.7.6.1). Genes: prs (AWC02_12315, A0A1X1TMA4)
  D-ribose 5-phosphate + ATP = 5-phospho-alpha-D-ribose 1-diphosphate + AMP + H(+) [RHEA:15609]

Pathway: 5-phospho-alpha-D-ribose 1-diphosphate biosynthesis (metabolic intermediate biosynthesis) in Mycobacterium engbaekii.
